Organism: Polynucleobacter arcticus. Proteins placed by automatic annotation (unreviewed entries).

Sub-pathway: 7,8-diaminononanoate from 8-amino-7-oxononanoate (SAM route)
Step 1 of 1: adenosylmethionine--8-amino-7-oxononanoate transaminase (EC 2.6.1.62). Genes: bioA (DN92_00800, A0A6M9PL61)
  (8S)-8-amino-7-oxononanoate + S-adenosyl-L-methionine = S-adenosyl-4-methylsulfanyl-2-oxobutanoate + (7R,8S)-7,8-diammoniononanoate [RHEA:16861]

Sub-pathway: biotin from 7,8-diaminononanoate
Step 1 of 2: dethiobiotin synthase (EC 6.3.3.3). Genes: bioD (DN92_00790, A0A6M9PUN8)
  (7R,8S)-7,8-diammoniononanoate + CO2 + ATP = (4R,5S)-dethiobiotin + ADP + phosphate + 3 H(+) [RHEA:15805]
Step 2 of 2: biotin synthase (EC 2.8.1.6). Genes: bioB (DN92_00805, A0A6M9PPF5)
  (4R,5S)-dethiobiotin + (sulfur carrier)-SH + 2 reduced [2Fe-2S]-[ferredoxin] + 2 S-adenosyl-L-methionine = (sulfur carrier)-H + biotin + 2 5'-deoxyadenosine + 2 L-methionine + 2 oxidized [2Fe-2S]-[ferredoxin] [RHEA:22060]

Pathway: biotin biosynthesis (cofactor biosynthesis) in Polynucleobacter arcticus.
